A KEGG organism pathway
Organism: Mycolicibacterium monacense (Prokaryotes > Bacteria > Actinomycetota > Mycolicibacterium)
Projected from a reference pathway through KEGG orthologs, so not all of it need apply to this organism.

[Reaction sequence 1]
1. alpha-D-Glucose => alpha-D-Glucose 6-phosphate. ATP + alpha-D-Glucose <=> ADP + alpha-D-Glucose 6-phosphate (R01786, EC 2.7.1.2). Catalysed by glucokinase: EWR22_05210. Alternatively: Polyphosphate + alpha-D-Glucose <=> Polyphosphate + alpha-D-Glucose 6-phosphate (R02189, EC 2.7.1.63). Catalysed by polyphosphate glucokinase: EWR22_11120.
2. alpha-D-Glucose 6-phosphate <=> D-Fructose 6-phosphate (R13199, EC 5.3.1.9). Catalysed by glucose-6-phosphate isomerase: EWR22_23420.
3. D-Fructose 6-phosphate => D-Fructose 1,6-bisphosphate. ATP + D-Fructose 6-phosphate <=> ADP + D-Fructose 1,6-bisphosphate (R00756, EC 2.7.1.11). Catalysed by 6-phosphofructokinase 2: EWR22_17650; ATP-dependent phosphofructokinase / diphosphate-dependent phosphofructokinase: EWR22_09600.
4. D-Fructose 1,6-bisphosphate <=> Glycerone phosphate + D-Glyceraldehyde 3-phosphate (R01068, EC 4.1.2.13). Catalysed by fructose-bisphosphate aldolase, class I: EWR22_14375; fructose-bisphosphate aldolase, class II: fbaA (EWR22_02675).
5. Glycerone phosphate <=> D-Glyceraldehyde 3-phosphate. D-Glyceraldehyde 3-phosphate <=> Glycerone phosphate (R01015, EC 5.3.1.1). Catalysed by triosephosphate isomerase (TIM): EWR22_12245.
6. D-Glyceraldehyde 3-phosphate <=> 3-Phospho-D-glyceroyl phosphate. D-Glyceraldehyde 3-phosphate + Orthophosphate + NAD+ <=> 3-Phospho-D-glyceroyl phosphate + NADH + H+ (R01061, EC 1.2.1.12). Catalysed by glyceraldehyde 3-phosphate dehydrogenase (phosphorylating): gap (EWR22_12235).
7. 3-Phospho-D-glyceroyl phosphate <=> 3-Phospho-D-glycerate. ATP + 3-Phospho-D-glycerate <=> ADP + 3-Phospho-D-glyceroyl phosphate (R01512, EC 2.7.2.3). Catalysed by phosphoglycerate kinase: pgk (EWR22_12240).
8. 3-Phospho-D-glycerate <=> 2-Phospho-D-glycerate. 2-Phospho-D-glycerate <=> 3-Phospho-D-glycerate (R01518, EC 5.4.2.11). Catalysed by 2,3-bisphosphoglycerate-dependent phosphoglycerate mutase: EWR22_03470.
9. 2-Phospho-D-glycerate <=> Phosphoenolpyruvate. 2-Phospho-D-glycerate <=> Phosphoenolpyruvate + H2O (R00658, EC 4.2.1.11). Catalysed by enolase 1/2/3: EWR22_22885.
10. Phosphoenolpyruvate => Pyruvate. ATP + Pyruvate <=> ADP + Phosphoenolpyruvate (R00200, EC 2.7.1.40). Catalysed by pyruvate kinase: EWR22_02005, pyk (EWR22_16025).

[Reaction sequence 2]
1. Oxaloacetate => Phosphoenolpyruvate. GTP + Oxaloacetate <=> GDP + Phosphoenolpyruvate + CO2 (R00431, EC 4.1.1.32). Catalysed by phosphoenolpyruvate carboxykinase (GTP): EWR22_00975. Alternatively: ITP + Oxaloacetate <=> IDP + Phosphoenolpyruvate + CO2 (R00726, EC 4.1.1.32). Catalysed by phosphoenolpyruvate carboxykinase (GTP): EWR22_00975.
2. Phosphoenolpyruvate <=> 2-Phospho-D-glycerate. Reaction R00658 (EWR22_22885), as in step 9 of reaction sequence 1.
3. 2-Phospho-D-glycerate <=> 3-Phospho-D-glycerate. Reaction R01518 (EWR22_03470), as in step 8 of reaction sequence 1.
4. 3-Phospho-D-glycerate <=> 3-Phospho-D-glyceroyl phosphate. Reaction R01512 (pgk), as in step 7 of reaction sequence 1.
5. 3-Phospho-D-glyceroyl phosphate <=> D-Glyceraldehyde 3-phosphate. Reaction R01061 (gap), as in step 6 of reaction sequence 1.
6. D-Glyceraldehyde 3-phosphate <=> Glycerone phosphate. Reaction R01015 (EWR22_12245), as in step 5 of reaction sequence 1.
7. Glycerone phosphate + D-Glyceraldehyde 3-phosphate <=> D-Fructose 1,6-bisphosphate. Reaction R01068 (EWR22_14375, fbaA), as in step 4 of reaction sequence 1.
8. D-Fructose 1,6-bisphosphate => D-Fructose 6-phosphate. D-Fructose 1,6-bisphosphate + H2O <=> D-Fructose 6-phosphate + Orthophosphate (R00762, EC 3.1.3.11). Catalysed by fructose-1,6-bisphosphatase II: glpX (EWR22_22315); fructose-bisphosphatase: EWR22_07365.

[Reaction sequence 3]
1. Pyruvate + Thiamin diphosphate => 2-(alpha-Hydroxyethyl)thiamine diphosphate. Pyruvate + Thiamin diphosphate <=> 2-(alpha-Hydroxyethyl)thiamine diphosphate + CO2 (R00014, EC 1.2.4.1). Catalysed by pyruvate dehydrogenase E1 component subunit alpha: pdhA (EWR22_05835); pyruvate dehydrogenase E1 component subunit beta: EWR22_05840; pyruvate dehydrogenase E1 component: aceE (EWR22_17400).
2. 2-(alpha-Hydroxyethyl)thiamine diphosphate + Enzyme N6-(lipoyl)lysine <=> [Dihydrolipoyllysine-residue acetyltransferase] S-acetyldihydrolipoyllysine + Thiamin diphosphate (R03270, EC 1.2.4.1). Catalysed by pyruvate dehydrogenase E1 component subunit alpha: pdhA; pyruvate dehydrogenase E1 component subunit beta: EWR22_05840; pyruvate dehydrogenase E1 component: aceE.
3. [Dihydrolipoyllysine-residue acetyltransferase] S-acetyldihydrolipoyllysine <=> Acetyl-CoA + Enzyme N6-(dihydrolipoyl)lysine. Acetyl-CoA + Enzyme N6-(dihydrolipoyl)lysine <=> CoA + [Dihydrolipoyllysine-residue acetyltransferase] S-acetyldihydrolipoyllysine (R02569, EC 2.3.1.12). Catalysed by pyruvate dehydrogenase E2 component (dihydrolipoyllysine-residue acetyltransferase): EWR22_05845, sucB (EWR22_17140).
Alternative to steps 1-3: Pyruvate => Acetyl-CoA. Pyruvate + CoA + NAD+ <=> Acetyl-CoA + CO2 + NADH + H+ (R00209, EC 1.2.1.104). Catalysed by pyruvate dehydrogenase E1 component subunit alpha: pdhA; pyruvate dehydrogenase E1 component subunit beta: EWR22_05840; pyruvate dehydrogenase E1 component: aceE; dihydrolipoyl dehydrogenase: lpdA (EWR22_03330); pyruvate dehydrogenase E2 component (dihydrolipoyllysine-residue acetyltransferase): EWR22_05845, sucB. Alternatively: 2 Reduced ferredoxin + Acetyl-CoA + CO2 + 2 H+ <=> 2 Oxidized ferredoxin + Pyruvate + CoA (R01196, EC 1.2.7.1, 1.2.7.11). Catalysed by 2-oxoglutarate/2-oxoacid ferredoxin oxidoreductase subunit alpha: EWR22_18405; 2-oxoglutarate/2-oxoacid ferredoxin oxidoreductase subunit beta: EWR22_18400; pyruvate-ferredoxin/flavodoxin oxidoreductase: nifJ (EWR22_26290). Alternatively: Pyruvate + CoA + Oxidized flavodoxin <=> Acetyl-CoA + CO2 + Reduced flavodoxin (R10866, EC 1.2.8.1). Catalysed by pyruvate-ferredoxin/flavodoxin oxidoreductase: nifJ.
4. Enzyme N6-(dihydrolipoyl)lysine <=> Enzyme N6-(lipoyl)lysine. Enzyme N6-(dihydrolipoyl)lysine + NAD+ <=> Enzyme N6-(lipoyl)lysine + NADH + H+ (R07618, EC 1.8.1.4). Catalysed by dihydrolipoyl dehydrogenase: lpdA.

[Further reactions]
alpha-D-Glucose <=> beta-D-Glucose (R01602, EC 5.1.3.3). Catalysed by aldose 1-epimerase: EWR22_02500.
beta-D-Glucose => beta-D-Glucose 6-phosphate. ATP + beta-D-Glucose <=> ADP + beta-D-Glucose 6-phosphate (R01600, EC 2.7.1.2). Catalysed by glucokinase: EWR22_05210.
beta-D-Glucose => beta-D-Glucose 6-phosphate. Polyphosphate + beta-D-Glucose <=> Polyphosphate + beta-D-Glucose 6-phosphate (R02187, EC 2.7.1.63). Catalysed by polyphosphate glucokinase: EWR22_11120.
alpha-D-Glucose 6-phosphate <=> beta-D-Glucose 6-phosphate (R02739, EC 5.3.1.9). Catalysed by glucose-6-phosphate isomerase: EWR22_23420.
alpha-D-Glucose 6-phosphate <=> beta-D-Fructose 6-phosphate (R02740, EC 5.3.1.9). Catalysed by glucose-6-phosphate isomerase: EWR22_23420.
D-Fructose 6-phosphate <=> D-Fructose 1,6-bisphosphate. Diphosphate + D-Fructose 6-phosphate <=> Orthophosphate + D-Fructose 1,6-bisphosphate (R00764, EC 2.7.1.90). Catalysed by ATP-dependent phosphofructokinase / diphosphate-dependent phosphofructokinase: EWR22_09600.
Pyruvate <=> Phosphoenolpyruvate. ATP + Pyruvate + H2O <=> AMP + Phosphoenolpyruvate + Orthophosphate (R00199, EC 2.7.9.2). Catalysed by pyruvate, water dikinase: EWR22_17620.
Pyruvate <=> Phosphoenolpyruvate. ATP + Pyruvate + Orthophosphate <=> AMP + Phosphoenolpyruvate + Diphosphate (R00206, EC 2.7.9.1). Catalysed by pyruvate, orthophosphate dikinase: EWR22_21045.
Acetyl-CoA => Acetate. ATP + Acetate + CoA <=> ADP + Acetyl-CoA + Orthophosphate (R00229, EC 6.2.1.13). Catalysed by acetate---CoA ligase (ADP-forming): EWR22_07695.
Acetate => Acetyl-CoA. ATP + Acetate + CoA <=> AMP + Diphosphate + Acetyl-CoA (R00235, EC 6.2.1.1). Catalysed by acetyl-CoA synthetase: EWR22_24050, acs (EWR22_25990).
Acetaldehyde <=> Acetate. Acetaldehyde + NAD+ + H2O <=> Acetate + NADH + H+ (R00710, EC 1.2.1.3). Catalysed by aldehyde dehydrogenase (NAD+): EWR22_00550, EWR22_01185, EWR22_01640, EWR22_09045, EWR22_10200, EWR22_18970, EWR22_20750, EWR22_21270, EWR22_23830, EWR22_24780.
Acetaldehyde <=> Acetate. Acetaldehyde + NADP+ + H2O <=> Acetate + NADPH + H+ (R00711, EC 1.2.1.-). Catalysed by aldehyde dehydrogenase: EWR22_03310.
(S)-Lactate <=> Pyruvate. (S)-Lactate + NAD+ <=> Pyruvate + NADH + H+ (R00703, EC 1.1.1.27). Catalysed by L-lactate dehydrogenase: EWR22_02000.
Ethanol <=> Acetaldehyde. Ethanol + NADP+ <=> Acetaldehyde + NADPH + H+ (R00746, EC 1.1.1.2). Catalysed by alcohol dehydrogenase (NADP+): EWR22_09325.
Ethanol <=> Acetaldehyde. Ethanol + NAD+ <=> Acetaldehyde + NADH + H+ (R00754, EC 1.1.1.1). Catalysed by S-(hydroxymethyl)glutathione dehydrogenase / alcohol dehydrogenase: EWR22_00785, EWR22_24815; alcohol dehydrogenase, propanol-preferring: EWR22_05860, EWR22_08705, EWR22_17615.
D-Glucose 1-phosphate <=> alpha-D-Glucose 6-phosphate (R00959, EC 5.4.2.2). Catalysed by phosphoglucomutase: EWR22_08770.

[Compounds on the reference map, across all species]
Pyruvate; Acetyl-CoA; D-Glucose; Acetate; Oxaloacetate; Thiamin diphosphate; Phosphoenolpyruvate; Acetaldehyde; D-Fructose 6-phosphate; D-Glucose 1-phosphate; Glycerone phosphate; D-Glyceraldehyde 3-phosphate; (S)-Lactate; 3-Phospho-D-glycerate; beta-D-Glucose; 3-Phospho-D-glyceroyl phosphate; alpha-D-Glucose; D-Fructose 1,6-bisphosphate; Ethanol; 2-Phospho-D-glycerate; alpha-D-Glucose 6-phosphate; 2,3-Bisphospho-D-glycerate; beta-D-Glucose 6-phosphate; Salicin; 2-(alpha-Hydroxyethyl)thiamine diphosphate; Arbutin; Arbutin 6-phosphate; Salicin 6-phosphate; Enzyme N6-(lipoyl)lysine; Enzyme N6-(dihydrolipoyl)lysine; [Dihydrolipoyllysine-residue acetyltransferase] S-acetyldihydrolipoyllysine

The pathway described above: Glycolysis / Gluconeogenesis - Mycolicibacterium monacense
KEGG pathway mmon00010
Class: Metabolism > Carbohydrate metabolism

Glycolysis is the process of converting glucose into pyruvate and generating small amounts of ATP (energy) and NADH (reducing power). It is a central pathway that produces important precursor metabolites: six-carbon compounds of glucose-6P and fructose-6P and three-carbon compounds of glycerone-P, glyceraldehyde-3P, glycerate-3P, phosphoenolpyruvate, and pyruvate. Acetyl-CoA, another important precursor metabolite, is produced by oxidative decarboxylation of pyruvate. When the enzyme genes of this pathway are examined in completely sequenced genomes, the reaction steps of three-carbon compounds from glycerone-P to pyruvate form a conserved core module, which is found in almost all organisms and which sometimes contains operon structures in bacterial genomes. Gluconeogenesis is a synthesis pathway of glucose from noncarbohydrate precursors. It is essentially a reversal of glycolysis with minor variations of alternative paths.

[Modules complete in this genome]
Glycolysis, core module involving three-carbon compounds (M00002)
Gluconeogenesis, oxaloacetate => fructose-6P (M00003)
Glycolysis (Embden-Meyerhof pathway), glucose => pyruvate (M00001)
Pyruvate oxidation, pyruvate => acetyl-CoA (M00307)

[Related pathways]
Citrate cycle (TCA cycle); Pentose phosphate pathway; Starch and sucrose metabolism; Pyruvate metabolism; Propanoate metabolism; Carbon fixation by Calvin cycle
